EMBL GEMs Nautella italica CECT 7645: Fatty acid synthesis
Organism: Nautella italica CECT 7645
3 reactions and 2 genes.
The model file names no subsystems; reactions are grouped by the subsystem or pathway that their identifiers have in BiGG, VMH, KEGG or MetaCyc, so a group may be only a fragment of its pathway.

1. B-ketoacyl synthetase (octadecanoate) (KAS13), EC 2.3.1.41
   Acetyl-CoA + 23 H+ + 8 Malonyl-CoA + 16 NADPH => 8 CO2 + 9 CoA + 7 H2O + 16 NADP+ + Octadecanoate (n-C18:0)  (cytosol)
   Genes: WP_008562611.1 and KUV39_RS01120

2. B-ketoacyl synthetase (n-C18:1) (KAS17)
   Acetyl-CoA + 22 H+ + 8 Malonyl-CoA + 15 NADPH => 8 CO2 + 9 CoA + 7 H2O + 15 NADP+ + Octadecenoate (n-C18:1)  (cytosol)
   Genes: WP_008562611.1 and KUV39_RS01120

3. B-ketoacyl synthetase (n-C16:1) (KAS7)
   Acetyl-CoA + 19 H+ + 7 Malonyl-CoA + 13 NADPH => 7 CO2 + 8 CoA + 6 H2O + Hexadecenoate (n-C16:1) + 13 NADP+  (cytosol)
   Genes: WP_008562611.1 and KUV39_RS01120